AGORA2 Ewingella americana BRK18a: Heme synthesis
Organism: Ewingella americana BRK18a
9 reactions and 9 genes.

1. Ferrochelatase, Cytosol
   Fe2+ + Protoporphyrin => 2 H+ + Protoheme  (cytosol)
   Genes: A8A01_RS26150

2. Heme O synthase, EC 2.5.1.-
   Farnesyl diphosphate + H2O + Protoheme => Heme O + Diphosphate  (cytosol)
   Genes: A8A01_RS26455

3. glutamate-1-semialdehyde aminotransferase, EC 5.4.3.8
   L-Glutamate 1-semialdehyde <=> 5-Amino-4-oxopentanoate  (cytosol)
   Genes: A8A01_RS30810

4. Porphobilinogen Synthase, EC 4.2.1.24
   2 5-Amino-4-oxopentanoate => 2 H2O + H+ + Porphobilinogen  (cytosol)
   Genes: A8A01_RS19485

5. Hydroxymethylbilane Synthase, EC 2.5.1.61, 4.3.1.8
   H2O + 4 Porphobilinogen => Hydroxymethylbilane + 4 Ammonium  (cytosol)
   Genes: A8A01_RS02420

6. Uroporphyrinogen-Iii Synthase, EC 4.2.1.75
   Hydroxymethylbilane => H2O + Uroporphyrinogen III  (cytosol)
   Genes: A8A01_RS02415

7. Uroporphyrinogen Decarboxylase (Uroporphyrinogen Iii), EC 4.1.1.37
   4 H+ + Uroporphyrinogen III => 4 CO2 + Coproporphyrinogen III  (cytosol)
   Genes: A8A01_RS03045

8. Coproporphyrinogen Oxidase (O2 Required), EC 1.3.3.3
   Coproporphyrinogen III + 2 H+ + O2 => 2 CO2 + 2 H2O + Protoporphyrinogen IX  (cytosol)
   Genes: A8A01_RS25720 or A8A01_RS25210

9. uroporphyrinogen decarboxylase (uroporphyrinogen I), EC 4.1.1.37
   UroporphyrinogenI + 4 H+ => 4 CO2 + Coproporphyrinogen I  (cytosol)
   Genes: A8A01_RS03045

Genes: A8A01_RS25720, A8A01_RS25210, A8A01_RS26150, A8A01_RS30810, A8A01_RS26455, A8A01_RS02420, A8A01_RS19485, A8A01_RS02415, A8A01_RS03045